Organism: Herminiimonas fonticola. Proteins placed by automatic annotation (unreviewed entries).

Sub-pathway: alpha-ribazole from 5,6-dimethylbenzimidazole
Step 1 of 2: nicotinate-nucleotide--dimethylbenzimidazole phosphoribosyltransferase (EC 2.4.2.21). Genes: cobT (EV677_1927, A0A4R6G5Y8)
  5,6-dimethylbenzimidazole + nicotinate beta-D-ribonucleotide = alpha-ribazole 5'-phosphate + nicotinate + H(+) [RHEA:11196]

Pathway: alpha-ribazole biosynthesis (nucleoside biosynthesis) in Herminiimonas fonticola.
